L-isoleucine biosynthesis in Caldilinea aerophila DSM 14535 = NBRC 104270

Class: Amino-acid biosynthesis. Proteins placed by automatic annotation (unreviewed entries).

Sub-pathway: 2-oxobutanoate from pyruvate
Step 1 of 3: (R)-citramalate synthase (EC 2.3.3.21). Genes: CLDAP_31310 (I0I7D3)
  pyruvate + acetyl-CoA + H2O = (3R)-citramalate + CoA + H(+) [RHEA:19045]

Sub-pathway: L-isoleucine from 2-oxobutanoate
Step 1 of 4: acetolactate synthase (EC 2.2.1.6). Genes: ilvN (CLDAP_34090, I0I861), ilvB (CLDAP_34100, I0I862)
  2 pyruvate + H(+) = (2S)-2-acetolactate + CO2 [RHEA:25249]
Step 2 of 4: ketol-acid reductoisomerase (NADP(+)) (EC 1.1.1.86); ketol-acid reductoisomerase [NAD(P)(+)] (EC 1.1.1.383). Genes: ilvC (CLDAP_34080, I0I860)
  (2R)-2,3-dihydroxy-3-methylbutanoate + NADP(+) = (2S)-2-acetolactate + NADPH + H(+) [RHEA:22068]
  (2R,3R)-2,3-dihydroxy-3-methylpentanoate + NADP(+) = (S)-2-ethyl-2-hydroxy-3-oxobutanoate + NADPH + H(+) [RHEA:13493]
Step 3 of 4: dihydroxy-acid dehydratase (EC 4.2.1.9). Genes: ilvD (CLDAP_25830, I0I5T5)
  (2R,3R)-2,3-dihydroxy-3-methylpentanoate = (S)-3-methyl-2-oxopentanoate + H2O [RHEA:27694]
  (2R)-2,3-dihydroxy-3-methylbutanoate = 3-methyl-2-oxobutanoate + H2O [RHEA:24809]
Step 4 of 4: branched-chain-amino-acid transaminase (EC 2.6.1.42). Genes: ilvE (CLDAP_11560, I0I1Q8)
  L-leucine + 2-oxoglutarate = 4-methyl-2-oxopentanoate + L-glutamate [RHEA:18321]
  L-valine + 2-oxoglutarate = 3-methyl-2-oxobutanoate + L-glutamate [RHEA:24813]
  L-isoleucine + 2-oxoglutarate = (S)-3-methyl-2-oxopentanoate + L-glutamate [RHEA:24801]
